# Protein translocation > endoplasmic reticulum

Organism: Oryza sativa Kitaake
Source: MapMan bin assignment (PLAZA 5.0)

Protein translocation > endoplasmic reticulum > co-translational insertion system (24):
OsKitaake01g212050, OsKitaake01g342600, OsKitaake01g428700, OsKitaake02g061700, OsKitaake02g150900, OsKitaake03g087000, OsKitaake03g298400, OsKitaake04g065600, OsKitaake04g070600, OsKitaake04g137500, OsKitaake04g267700, OsKitaake05g221700, OsKitaake06g104900, OsKitaake06g145100, OsKitaake06g237200, OsKitaake07g040300, OsKitaake08g112500, OsKitaake08g188000, OsKitaake08g218700, OsKitaake09g065400, OsKitaake09g065500, OsKitaake11g000144, OsKitaake12g002500, OsKitaake12g052700

Protein translocation > endoplasmic reticulum > GET post-translational insertion system (4):
OsKitaake09g169000, OsKitaake04g319800, OsKitaake01g045200, OsKitaake06g068900

Identifier: 23.3
Parent bin: Protein translocation
Child terms with annotated genes: Protein translocation > endoplasmic reticulum > co-translational insertion system (24); Protein translocation > endoplasmic reticulum > GET post-translational insertion system (4)
